A KEGG organism pathway
Organism: Sulfurospirillum barnesii (Prokaryotes > Bacteria > Campylobacterota > Sulfurospirillum)
Genes are placed on KEGG's reference pathway by orthology. The organism may not use every step.

Reactions:
* D-Mannose 6-phosphate <=> D-Mannose 1-phosphate (R01818, EC 5.4.2.8). Catalysed by phosphomannomutase / phosphoglucomutase: Sulba_1885.
* D-Fructose 1,6-bisphosphate => D-Fructose 6-phosphate. D-Fructose 1,6-bisphosphate + H2O <=> D-Fructose 6-phosphate + Orthophosphate (R00762, EC 3.1.3.11). Catalysed by fructose-1,6-bisphosphatase I: Sulba_0729.
* D-Fructose 1,6-bisphosphate <=> D-Glyceraldehyde 3-phosphate. D-Fructose 1,6-bisphosphate <=> Glycerone phosphate + D-Glyceraldehyde 3-phosphate (R01068, EC 4.1.2.13). Catalysed by fructose-bisphosphate aldolase, class II: Sulba_1401.
* D-Glyceraldehyde 3-phosphate <=> Glycerone phosphate (R01015, EC 5.3.1.1). Catalysed by triosephosphate isomerase (TIM): Sulba_0468.
* D-Fructose 1-phosphate <=> Glycerone phosphate + D-Glyceraldehyde (R02568, EC 4.1.2.13). Catalysed by fructose-bisphosphate aldolase, class II: Sulba_1401.
* D-Allose 6-phosphate <=> D-Allulose 6-phosphate (R09030, EC 5.3.1.6). Catalysed by ribose 5-phosphate isomerase B: Sulba_0893.

This pathway is Fructose and mannose metabolism - Sulfurospirillum barnesii.
KEGG pathway sba00051
Class: Metabolism > Carbohydrate metabolism
